Organism: Tsukamurella paurometabola DSM 20162, genome GCF_000092225.1 (Actinomycetota); 1 of 14 orthologous groups of one pathway present.

- ArlK, Pre-archaellin peptidase ArlK/FlaK/PibD, includes N-terminal A24 peptidase domain (COG6082): TPAU_RS09915 (WP_013126614.1, 142 aa)
Not found in this genome: ArlA (COG1681), ArlJ (COG1955), ArlH (COG2874), ArlD (COG3351), ArlC (COG3352), ArlF (COG3353), ArlG (COG3354), AbfR1 (COG3355), ArnR (COG4742), ArlX (COG6090), CheF (COG2469), EarA (COG3373), TbsP (COG6084)

Pathway or system: Archaella.
